Membrane Lipid Metabolism in Flavobacterium indicum GPTSA100 9 DSM 17447
Subsystem of EMBL GEMs Flavobacterium indicum GPTSA100 9 DSM 17447, a genome-scale metabolic model of Flavobacterium indicum GPTSA100 9 DSM 17447. It holds 42 reactions and 22 genes.
The model file names no subsystems; reactions are grouped by the subsystem or pathway that their identifiers have in BiGG, VMH, KEGG or MetaCyc, so a group may be only a fragment of its pathway.

1. Acetyl-CoA C-acyltransferase (decanoyl-CoA) (r), EC 2.3.1.9
   3-Oxododecanoyl-CoA + Coenzyme A -> Acetyl-CoA + Decanoyl-CoA (n-C10:0CoA)  (cytosol)
   Genes: WP_014387925.1

2. Acetyl-CoA C-acetyltransferase, EC 2.3.1.9
   2 Acetyl-CoA <-> Acetoacetyl-CoA + Coenzyme A  (cytosol)
   Genes: WP_014387925.1 or WP_014388329.1

3. 3-hydroxyacyl-CoA dehydrogenase (acetoacetyl-CoA), EC 1.1.1.35
   Acetoacetyl-CoA + H+ + Nicotinamide adenine dinucleotide - reduced <-> (S)-3-Hydroxybutanoyl-CoA + Nicotinamide adenine dinucleotide  (cytosol)
   Genes: WP_014388213.1

4. 3-hydroxyacyl-CoA dehydratase (3-hydroxybutanoyl-CoA), EC 4.2.1.55
   (S)-3-Hydroxybutanoyl-CoA <-> Crotonoyl-CoA + H2O  (cytosol)
   Genes: WP_014387292.1

5. Acyl-CoA dehydrogenase (butanoyl-CoA), EC 1.3.99.3
   Butanoyl-CoA + Flavin adenine dinucleotide oxidized <-> Crotonoyl-CoA + Flavin adenine dinucleotide reduced  (cytosol)
   Genes: WP_014387760.1

6. Acetyl-CoA C-acyltransferase (butanoyl-CoA) (r), EC 2.3.1.9
   Acetyl-CoA + Butanoyl-CoA <-> 3-Oxohexanoyl-CoA + Coenzyme A  (cytosol)
   Genes: WP_014387925.1

7. 3-hydroxyacyl-CoA dehydrogenase (3-oxohexanoyl-CoA), EC 1.1.1.35
   3-Oxohexanoyl-CoA + H+ + Nicotinamide adenine dinucleotide - reduced <-> (S)-3-Hydroxyhexanoyl-CoA + Nicotinamide adenine dinucleotide  (cytosol)
   Genes: WP_014387926.1 or WP_014388213.1

8. 3-hydroxyacyl-CoA dehydratase (3-hydroxyhexanoyl-CoA), EC 4.2.1.74
   (S)-3-Hydroxyhexanoyl-CoA <-> H2O + Trans-Hex-2-enoyl-CoA  (cytosol)
   Genes: WP_014387292.1

9. Acyl-CoA dehydrogenase (hexanoyl-CoA), EC 1.3.99.3
   Flavin adenine dinucleotide oxidized + Hexanoyl-CoA (n-C6:0CoA) <-> Flavin adenine dinucleotide reduced + Trans-Hex-2-enoyl-CoA  (cytosol)
   Genes: WP_014387760.1

10. Acetyl-CoA C-acyltransferase (hexanoyl-CoA) (r), EC 2.3.1.9
   Acetyl-CoA + Hexanoyl-CoA (n-C6:0CoA) <-> 3-Oxooctanoyl-CoA + Coenzyme A  (cytosol)
   Genes: WP_014387925.1

11. 3-hydroxyacyl-CoA dehydrogenase (3-oxooctanoyl-CoA), EC 1.1.1.35
   3-Oxooctanoyl-CoA + H+ + Nicotinamide adenine dinucleotide - reduced <-> (S)-3-Hydroxyoctanoyl-CoA + Nicotinamide adenine dinucleotide  (cytosol)
   Genes: WP_014387926.1 or WP_014388213.1

12. 3-hydroxyacyl-CoA dehydratase (3-hydroxyoctanoyl-CoA), EC 4.2.1.74
   (S)-3-Hydroxyoctanoyl-CoA <-> H2O + Trans-Oct-2-enoyl-CoA  (cytosol)
   Genes: WP_014387292.1

13. Acyl-CoA dehydrogenase (octanoyl-CoA), EC 1.3.99.3
   Flavin adenine dinucleotide oxidized + Octanoyl-CoA (n-C8:0CoA) <-> Flavin adenine dinucleotide reduced + Trans-Oct-2-enoyl-CoA  (cytosol)
   Genes: WP_014387760.1

14. Acetyl-CoA C-acyltransferase (octanoyl-CoA) (r), EC 2.3.1.9
   Acetyl-CoA + Octanoyl-CoA (n-C8:0CoA) <-> 3-Oxodecanoyl-CoA + Coenzyme A  (cytosol)
   Genes: WP_014387925.1

15. 3-hydroxyacyl-CoA dehydrogenase (3-oxodecanoyl-CoA), EC 1.1.1.35
   3-Oxodecanoyl-CoA + H+ + Nicotinamide adenine dinucleotide - reduced <-> (S)-3-Hydroxydecanoyl-CoA + Nicotinamide adenine dinucleotide  (cytosol)
   Genes: WP_014387926.1 or WP_014388213.1

16. 3-hydroxyacyl-CoA dehydratase (3-hydroxydecanoyl-CoA), EC 4.2.1.74
   (S)-3-Hydroxydecanoyl-CoA <-> Trans-Dec-2-enoyl-CoA + H2O  (cytosol)
   Genes: WP_014387292.1

17. Acyl-CoA dehydrogenase (decanoyl-CoA), EC 1.3.99.3
   Decanoyl-CoA (n-C10:0CoA) + Flavin adenine dinucleotide oxidized <-> Trans-Dec-2-enoyl-CoA + Flavin adenine dinucleotide reduced  (cytosol)
   Genes: WP_014387760.1

18. Acetyl-CoA C-acyltransferase (dodecanoyl-CoA) (r), EC 2.3.1.9
   Acetyl-CoA + Dodecanoyl-CoA (n-C12:0CoA) <-> 3-Oxotetradecanoyl-CoA + Coenzyme A  (cytosol)
   Genes: WP_014387925.1

19. 3-hydroxyacyl-CoA dehydrogenase (3-oxotetradecanoyl-CoA), EC 1.1.1.35
   3-Oxotetradecanoyl-CoA + H+ + Nicotinamide adenine dinucleotide - reduced <-> (S)-3-Hydroxytetradecanoyl-CoA + Nicotinamide adenine dinucleotide  (cytosol)
   Genes: WP_014387926.1 or WP_014388213.1

20. 3-hydroxyacyl-CoA dehydratase (3-hydroxytetradecanoyl-CoA), EC 4.2.1.74
   (S)-3-Hydroxytetradecanoyl-CoA <-> H2O + Trans-Tetradec-2-enoyl-CoA  (cytosol)
   Genes: WP_014387292.1

21. Acyl-CoA dehydrogenase (tetradecanoyl-CoA), EC 1.3.99.3
   Flavin adenine dinucleotide oxidized + Tetradecanoyl-CoA (n-C14:0CoA) <-> Flavin adenine dinucleotide reduced + Trans-Tetradec-2-enoyl-CoA  (cytosol)
   Genes: WP_014387760.1

22. 3-cis-2-trans-enoyl-CoA isomerase, EC 5.3.3.8
   Tetradecenoyl-CoA (n-C14:1CoA) <-> Trans-Tetradec-2-enoyl-CoA  (cytosol)
   Genes: WP_014387292.1

23. Acetyl-CoA C-acyltransferase (tetradecanoyl-CoA) (r), EC 2.3.1.9
   Acetyl-CoA + Tetradecanoyl-CoA (n-C14:0CoA) <-> 3-Oxohexadecanoyl-CoA + Coenzyme A  (cytosol)
   Genes: WP_014387925.1

24. 3-hydroxyacyl-CoA dehydrogenase (3-oxohexadecanoyl-CoA), EC 1.1.1.35
   3-Oxohexadecanoyl-CoA + H+ + Nicotinamide adenine dinucleotide - reduced <-> (S)-3-Hydroxyhexadecanoyl-CoA + Nicotinamide adenine dinucleotide  (cytosol)
   Genes: WP_014387926.1 or WP_014388213.1

25. 3-hydroxyacyl-CoA dehydratase (3-hydroxyhexadecanoyl-CoA), EC 4.2.1.74
   (S)-3-Hydroxyhexadecanoyl-CoA <-> H2O + Trans-Hexadec-2-enoyl-CoA  (cytosol)
   Genes: WP_014387292.1

26. Acyl-CoA dehydrogenase (hexadecanoyl-CoA), EC 1.3.99.3
   Flavin adenine dinucleotide oxidized + Palmitoyl-CoA (n-C16:0CoA) <-> Flavin adenine dinucleotide reduced + Trans-Hexadec-2-enoyl-CoA  (cytosol)
   Genes: WP_014387760.1

27. 3-cis-2-trans-enoyl-CoA isomerase, EC 5.3.3.8
   Hexadecenoyl-CoA (n-C16:1CoA) <-> Trans-Hexadec-2-enoyl-CoA  (cytosol)
   Genes: WP_014387292.1

28. Acetyl-CoA acyltransferase (hexadecanoyl-CoA), (r)
   3-Oxooctadecanoyl-CoA + Coenzyme A <-> Acetyl-CoA + Palmitoyl-CoA (n-C16:0CoA)  (cytosol)

29. Acetyl-CoA carboxylase, EC 6.4.1.2
   Acetyl-CoA + ATP + Bicarbonate -> ADP + H+ + Malonyl-CoA + Phosphate  (cytosol)
   Genes: (WP_014388994.1 and WP_014388996.1) or (WP_014387616.1 and WP_014388005.1 and WP_014389596.1 and WP_014389597.1)

30. Malonyl-CoA-ACP transacylase, EC 2.3.1.86
   Acyl carrier protein + Malonyl-CoA <-> Coenzyme A + Malonyl-[acyl-carrier protein]  (cytosol)
   Genes: WP_014389422.1

31. Beta-ketoacyl-ACP synthase, EC 2.3.1.86
   Acetyl-ACP + H+ + Malonyl-[acyl-carrier protein] -> Acyl carrier protein + Acetoacetyl-ACP + CO2  (cytosol)
   Genes: WP_014387385.1 or WP_014389595.1 or WP_014389718.1 or (WP_014387658.1 and WP_014389718.1)

32. Acetyl-CoA ACP transacylase, EC 2.3.1.86
   Acyl carrier protein + Acetyl-CoA <-> Acetyl-ACP + Coenzyme A  (cytosol)
   Genes: WP_014387385.1 or WP_014387658.1 or WP_014389127.1 or WP_014389595.1 or WP_014389718.1 or (WP_002988156.1 and WP_014389127.1)

33. Beta-ketoacyl-ACP synthase (2), EC 2.3.1.180
   Acetyl-CoA + H+ + Malonyl-[acyl-carrier protein] -> Acetoacetyl-ACP + CO2 + Coenzyme A  (cytosol)
   Genes: WP_014389127.1 or WP_014389595.1 or WP_014389718.1 or (WP_014387658.1 and WP_014389718.1)

34. 3-hydroxy-myristoyl-ACP synthesis
   Dodecanoyl-ACP (n-C12:0ACP) + 2 H+ + Malonyl-[acyl-carrier protein] + Nicotinamide adenine dinucleotide phosphate - reduced -> (R)-3-Hydroxytetradecanoyl-[acyl-carrier protein] + Acyl carrier protein + CO2 + Nicotinamide adenine dinucleotide phosphate  (cytosol)
   Genes: (WP_014387385.1 and WP_014388486.1) or (WP_014388486.1 and WP_014389718.1) or (WP_014387638.1 and WP_014387658.1 and WP_014389718.1) or (WP_014387658.1 and WP_014387769.1 and WP_014389718.1) or (WP_014387658.1 and WP_014388486.1 and WP_014389718.1)

35. Malonyl-ACP decarboxylase, EC 4.1.1.87
   H+ + Malonyl-[acyl-carrier protein] -> Acetyl-ACP + CO2  (cytosol)
   Genes: WP_014387385.1 or WP_014389595.1 or WP_014389718.1

36. Acyl-CoA dehydrogenase (dodecanoyl-CoA), EC 1.3.99.3
   Dodecanoyl-CoA (n-C12:0CoA) + Flavin adenine dinucleotide oxidized -> Trans-Dodec-2-enoyl-CoA + Flavin adenine dinucleotide reduced  (cytosol)
   Genes: WP_014387760.1

37. 3-hydroxyacyl-CoA dehydratase (3-hydroxydodecanoyl-CoA), EC 4.2.1.74
   (S)-3-Hydroxydodecanoyl-CoA <-> Trans-Dodec-2-enoyl-CoA + H2O  (cytosol)
   Genes: WP_014387292.1

38. Acyl-CoA dehydrogenase (octadecanoyl-CoA)
   Flavin adenine dinucleotide oxidized + Stearoyl-CoA (n-C18:0CoA) <-> Flavin adenine dinucleotide reduced + Trans-Octadec-2-enoyl-CoA  (cytosol)
   Genes: WP_014387760.1

39. 3-cis-2-trans-enoyl-CoA isomerase, EC 5.3.3.8
   Octadecenoyl-CoA (n-C18:1CoA) <-> Trans-Octadec-2-enoyl-CoA  (cytosol)
   Genes: WP_014387292.1

40. 3-hydroxyacyl-CoA dehydratase (3-hydroxyoctadecanoyl-CoA), EC 4.2.1.134
   (S)-3-Hydroxyoctadecanoyl-CoA <-> H2O + Trans-Octadec-2-enoyl-CoA  (cytosol)
   Genes: WP_014387292.1

41. 3-hydroxyacyl-CoA dehydrogenase (3-oxododecanoyl-CoA), EC 1.1.1.35
   3-Oxododecanoyl-CoA + H+ + Nicotinamide adenine dinucleotide - reduced <-> (S)-3-Hydroxydodecanoyl-CoA + Nicotinamide adenine dinucleotide  (cytosol)
   Genes: WP_014387926.1 or WP_014388213.1

42. 3-hydroxyacyl-CoA dehydrogenase (3-oxooctadecanoyl-CoA), peroxisomal, EC 1.1.1.35
   3-Oxooctadecanoyl-CoA + H+ + Nicotinamide adenine dinucleotide - reduced <-> (S)-3-Hydroxyoctadecanoyl-CoA + Nicotinamide adenine dinucleotide  (cytosol)
   Genes: WP_014388213.1

Genes: WP_014387925.1, WP_014388329.1, WP_014388994.1, WP_014388996.1, WP_014387616.1, WP_014388005.1, WP_014389596.1, WP_014389597.1, WP_014387760.1, WP_014387385.1, WP_014387658.1, WP_014389127.1, WP_014389595.1, WP_014389718.1, WP_002988156.1, WP_014387292.1, WP_014388213.1, WP_014387926.1, WP_014388486.1, WP_014387638.1, WP_014387769.1, WP_014389422.1